# Chromatin organisation > post-translational histone modification > histone deacetylation > HD1 histone deacetylase family > class-III histone deacetylase

Organism: Solanum tuberosum
Source: MapMan bin assignment (PLAZA 5.0)

Genes assigned to this bin (1):
- LOC102595280 (histone deacetylase 2)

Identifier: 12.3.2.1.3
Parent bin: Chromatin organisation > post-translational histone modification > histone deacetylation > HD1 histone deacetylase family
